Histidine metabolism in Aspergillus oryzae
Subsystem of pAo_NRRL_5592 (panAsp-GEM), a genome-scale metabolic model of Aspergillus oryzae. It holds 16 reactions and 16 genes.

reaction | equation | compartment | EC | gene rule | PMID
r765: Ureidoglycolate hydrolase | (-)-ureidoglycolate + H2O <-> CO2 + glyoxylate + 2 NH3 | cytoplasm | 3.5.3.19 | cluster_5303 | -
r774: ATP phosphoribosyltransferase | ATP + 5-phospho-alpha-D-ribose 1-diphosphate -> diphosphate + 1-(5-phospho-D-ribosyl)-ATP | cytoplasm | 2.4.2.17 | cluster_234 | -
r767: Histidinol dehydrogenase | 1-(5-phospho-D-ribosyl)-ATP + H2O -> diphosphate + phosphoribosyl-AMP | cytoplasm | 3.6.1.31 | cluster_1676 | -
r768: Histidinol dehydrogenase | phosphoribosyl-AMP + H2O -> 1-(5-phospho-D-ribosyl)-5-[(5-phospho-D-ribosylamino)methylideneamino]imidazole-4-carboxamide | cytoplasm | 3.5.4.19 | cluster_1676 | -
r766: 5-proFAR isomerase | 1-(5-phospho-D-ribosyl)-5-[(5-phospho-D-ribosylamino)methylideneamino]imidazole-4-carboxamide -> 5-[(5-phospho-1-deoxy-D-ribulos-1-ylamino)methylideneamino]-1-(5-phospho-D-ribosyl)imidazole-4-carboxamide | cytoplasm | 5.3.1.16 | cluster_11893 | -
r763: Glutamine amidotransferase cyclase | L-glutamine + 5-[(5-phospho-1-deoxy-D-ribulos-1-ylamino)methylideneamino]-1-(5-phospho-D-ribosyl)imidazole-4-carboxamide -> 5-amino-1-(5-phospho-D-ribosyl)imidazole-4-carboxamide + D-erythro-1-(imidazol-4-yl)glycerol 3-phosphate + L-glutamate | cytoplasm | 2.4.2.- | cluster_5791 | -
r770: Histidinol-phosphate aminotransferase | L-glutamate + 3-(imidazol-4-yl)-2-oxopropyl phosphate -> 2-oxoglutarate + L-histidinol phosphate | cytoplasm | 2.6.1.9 | cluster_1907 | -
r771: Histidinol-phosphatase | L-histidinol phosphate + H2O -> L-histidinol + phosphate | cytoplasm | 3.1.3.15 | cluster_914 or cluster_942 | -
r773: Histidinol dehydrogenase | L-histidinol + 2 NAD(+) + H2O -> L-histidine + 2 NADH | cytoplasm | 1.1.1.23 | cluster_1676 | -
r764: HNRNP arginine N-methyltransferase | L-histidine + S-adenosyl-L-methionine -> N(pi)-methyl-L-histidine + S-adenosyl-L-homocysteine | cytoplasm | 2.1.1.- | cluster_2002 and cluster_2724 and cluster_6546 and cluster_3319 | -
r775: Histidine ammonia-lyase | L-histidine -> NH3 + urocanate | cytoplasm | 4.3.1.3 | - | -
r776: Urocanate hydratase | H2O + urocanate -> (S)-3-(5-oxo-4,5-dihydro-3H-imidazol-4-yl)propanoate | cytoplasm | 4.2.1.49 | - | -
r777: Imidazolonepropionase | H2O + (S)-3-(5-oxo-4,5-dihydro-3H-imidazol-4-yl)propanoate -> N-formimidoyl-L-glutamate | cytoplasm | 3.5.2.7 | cluster_9296 or cluster_9302 | -
r779: Formimidoylglutamase | N-formimidoyl-L-glutamate + H2O -> formamide + L-glutamate | cytoplasm | 3.5.3.8 | - | -
r780: Histidyl-tRNA synthetase | ATP + L-histidine + transfer RNA -> AMP + L-histidyl-tRNA(His) + diphosphate | cytoplasm | 6.1.1.21 | cluster_286 | -
r769: Imidazoleglycerol-phosphate dehydratase | D-erythro-1-(imidazol-4-yl)glycerol 3-phosphate -> 3-(imidazol-4-yl)-2-oxopropyl phosphate + H2O | cytoplasm | 4.2.1.19 | cluster_15131 | -